Pathway: Folate biosynthesis - Bartonella tribocorum BM1374166
KEGG pathway btx00790
Organism: Bartonella tribocorum BM1374166 (Prokaryotes > Bacteria > Alphaproteobacteria > Bartonella)
Projected from a reference pathway through KEGG orthologs, so not all of it need apply to this organism.
Class: Metabolism > Metabolism of cofactors and vitamins

[Tetrahydrofolate biosynthesis, GTP => THF (module M00126, partly present)]
(1) GTP => Formamidopyrimidine nucleoside triphosphate. GTP + H2O <=> Formamidopyrimidine nucleoside triphosphate (R00428, EC 3.5.4.16). Catalysed by GTP cyclohydrolase IA: folE (BM1374166_01236).
(2) Formamidopyrimidine nucleoside triphosphate => 2,5-Diaminopyrimidine nucleoside triphosphate. Formamidopyrimidine nucleoside triphosphate + H2O <=> 2,5-Diaminopyrimidine nucleoside triphosphate + Formate (R05046, EC 3.5.4.16). Catalysed by GTP cyclohydrolase IA: folE.
(3) 2,5-Diaminopyrimidine nucleoside triphosphate <=> 2,5-Diamino-6-(5'-triphosphoryl-3',4'-trihydroxy-2'-oxopentyl)-amino-4-oxopyrimidine (R05048, EC 3.5.4.16). Catalysed by GTP cyclohydrolase IA: folE.
(4) 2,5-Diamino-6-(5'-triphosphoryl-3',4'-trihydroxy-2'-oxopentyl)-amino-4-oxopyrimidine => 7,8-Dihydroneopterin 3'-triphosphate. 7,8-Dihydroneopterin 3'-triphosphate + H2O <=> 2,5-Diamino-6-(5'-triphosphoryl-3',4'-trihydroxy-2'-oxopentyl)-amino-4-oxopyrimidine (R04639, EC 3.5.4.16). Catalysed by GTP cyclohydrolase IA: folE.
(5) 7,8-Dihydroneopterin 3'-triphosphate => Dihydroneopterin phosphate. Reaction R04638. No gene is listed for this step.
(6) Dihydroneopterin phosphate => 7,8-Dihydroneopterin. Reaction R04621. No gene is listed for this step.
(7) 7,8-Dihydroneopterin => 6-(Hydroxymethyl)-7,8-dihydropterin. Reaction R03504. No gene is listed for this step.
(8) 6-(Hydroxymethyl)-7,8-dihydropterin => 6-Hydroxymethyl-7,8-dihydropterin diphosphate. Reaction R03503. No gene is listed for this step.
(9) From the product of step 7: 6-(Hydroxymethyl)-7,8-dihydropterin => Dihydropteroate. Reaction R03066. No gene is listed for this step.
(10) From the product of step 8: 6-Hydroxymethyl-7,8-dihydropterin diphosphate => Dihydropteroate. Reaction R03067. No gene is listed for this step.
(11) Dihydropteroate => Dihydrofolate. ATP + Dihydropteroate + L-Glutamate <=> ADP + Orthophosphate + Dihydrofolate (R02237, EC 6.3.2.12, 6.3.2.17). Catalysed by dihydrofolate synthase / folylpolyglutamate synthase: folC (BM1374166_00032).
(12) Dihydrofolate <=> Tetrahydrofolate. Tetrahydrofolate + NAD+ <=> Dihydrofolate + NADH + H+ (R00936, EC 1.5.1.3). Catalysed by dihydrofolate reductase: folA (BM1374166_01491). Alternatively: Tetrahydrofolate + NADP+ <=> Dihydrofolate + NADPH + H+ (R00939, EC 1.5.1.3). Catalysed by dihydrofolate reductase: folA.

[Further reactions]
- GTP => 2,5-Diamino-6-(5-phospho-D-ribosylamino)pyrimidin-4(3H)-one. GTP + 4 H2O <=> Formate + 2,5-Diamino-6-(5-phospho-D-ribosylamino)pyrimidin-4(3H)-one + 2 Orthophosphate (R00425, EC 3.5.4.25). Catalysed by 3,4-dihydroxy 2-butanone 4-phosphate synthase / GTP cyclohydrolase II: ribA (BM1374166_00604).
- Dihydrofolate <=> Folate. Dihydrofolate + NAD+ <=> Folate + NADH + H+ (R02235, EC 1.5.1.3). Catalysed by dihydrofolate reductase: folA.
- Folate => Tetrahydrofolate. Tetrahydrofolate + 2 NAD+ <=> Folate + 2 NADH + 2 H+ (R00937, EC 1.5.1.3). Catalysed by dihydrofolate reductase: folA.
- Tetrahydrofolate <=> THF-L-glutamate. ATP + Tetrahydrofolate + L-Glutamate <=> ADP + Orthophosphate + THF-L-glutamate (R00942, EC 6.3.2.17). Catalysed by dihydrofolate synthase / folylpolyglutamate synthase: folC.
- Folate => Tetrahydrofolate. Tetrahydrofolate + 2 NADP+ <=> Folate + 2 NADPH + 2 H+ (R00940, EC 1.5.1.3). Catalysed by dihydrofolate reductase: folA.
- Dihydrofolate <=> Folate. Dihydrofolate + NADP+ <=> Folate + NADPH + H+ (R02236, EC 1.5.1.3). Catalysed by dihydrofolate reductase: folA.
- 7,8-Dihydrobiopterin => Tetrahydrobiopterin. Tetrahydrobiopterin + NADP+ <=> 7,8-Dihydrobiopterin + NADPH + H+ (R11765, EC 1.5.1.3). Catalysed by dihydrofolate reductase: folA.
- THF-polyglutamate <=> THF-polyglutamate. ATP + THF-polyglutamate(n) + L-Glutamate <=> ADP + Orthophosphate + THF-polyglutamate(n+1) (R04241, EC 6.3.2.17). Catalysed by dihydrofolate synthase / folylpolyglutamate synthase: folC.
